Organism: Escherichia coli O139:H28 str. E24377A. Proteins placed by automatic annotation (unreviewed entries).

Sub-pathway: (4-hydroxyphenyl)pyruvate from prephenate (NAD(+) route)
Step 1 of 1: prephenate dehydrogenase (EC 1.3.1.12); chorismate mutase (EC 5.4.99.5). Genes: tyrA (EcE24377A_2884, A7ZQ40)
  prephenate + NAD(+) = 3-(4-hydroxyphenyl)pyruvate + CO2 + NADH [RHEA:13869]
  chorismate = prephenate [RHEA:13897]

Pathway: L-tyrosine biosynthesis (amino-acid biosynthesis) in Escherichia coli O139:H28 str. E24377A.
